# Biotin metabolism - Aulosira laxa
KEGG pathway alax00780
Organism: Aulosira laxa (Prokaryotes > Bacteria > Cyanobacteriota > Aulosira)
Genes are placed on KEGG's reference pathway by orthology. The organism may not use every step.
Class: Metabolism > Metabolism of cofactors and vitamins

Biotin biosynthesis, BioU pathway, pimeloyl-ACP/CoA => biotin (module M00950, complete in this genome):
1. Pimeloyl-[acyl-carrier protein] => 8-Amino-7-oxononanoate. Pimeloyl-[acyl-carrier protein] + L-Alanine <=> 8-Amino-7-oxononanoate + Acyl-carrier protein + CO2 (R10124, EC 2.3.1.47). Catalysed by 8-amino-7-oxononanoate synthase: NIES50_57210, NIES50_61410.
2. New starting compound: Pimeloyl-CoA => 8-Amino-7-oxononanoate. Pimeloyl-CoA + L-Alanine <=> 8-Amino-7-oxononanoate + CoA + CO2 (R03210, EC 2.3.1.47). Catalysed by 8-amino-7-oxononanoate synthase: NIES50_57210, NIES50_61410.
3. 8-Amino-7-oxononanoate => 8-Amino-7-(carboxyamino)nonanoate. 8-Amino-7-oxononanoate + Protein lysine + CO2 <=> 8-Amino-7-(carboxyamino)nonanoate + [Protein]-(S)-2-amino-6-oxohexanoate (R12935, EC 2.6.1.121). Catalysed by 8-amino-7-oxononanoate carboxylating dehydrogenase: NIES50_52250.
4. 8-Amino-7-(carboxyamino)nonanoate => Dethiobiotin. 8-Amino-7-(carboxyamino)nonanoate + ATP <=> Dethiobiotin + ADP + Orthophosphate (R12934, EC 6.3.3.3). Catalysed by dethiobiotin synthetase: NIES50_10200.
5. Dethiobiotin => Biotin. Dethiobiotin + Sulfur donor + 2 S-Adenosyl-L-methionine + 2 e- + 2 H+ <=> Biotin + 2 L-Methionine + 2 5'-Deoxyadenosine (R01078, EC 2.8.1.6). Catalysed by biotin synthase: NIES50_32130.

Pimeloyl-ACP biosynthesis, BioC-BioH pathway, malonyl-ACP => pimeloyl-ACP (module M00572, partly present):
1. Malonyl-[acyl-carrier protein] => Malonyl-[acp] methyl ester. Reaction R09543. No gene is listed for this step.
2. Malonyl-[acp] methyl ester => 3-Ketoglutaryl-[acp] methyl ester. Malonyl-[acp] methyl ester + Malonyl-[acyl-carrier protein] <=> 3-Ketoglutaryl-[acp] methyl ester + CO2 + Acyl-carrier protein (R10115, EC 2.3.1.179). Catalysed by 3-oxoacyl-[acyl-carrier-protein] synthase II: NIES50_04030, NIES50_14150.
3. 3-Ketoglutaryl-[acp] methyl ester => 3-Hydroxyglutaryl-[acp] methyl ester. 3-Ketoglutaryl-[acp] methyl ester + NADPH + H+ <=> 3-Hydroxyglutaryl-[acp] methyl ester + NADP+ (R10116, EC 1.1.1.100). Catalysed by 3-oxoacyl-[acyl-carrier protein] reductase: NIES50_06540, NIES50_11760, NIES50_26330, fabG (NIES50_65810), NIES50_68370.
4. 3-Hydroxyglutaryl-[acp] methyl ester => Enoylglutaryl-[acp] methyl ester. 3-Hydroxyglutaryl-[acp] methyl ester <=> Enoylglutaryl-[acp] methyl ester + H2O (R10117, EC 4.2.1.59). Catalysed by 3-hydroxyacyl-[acyl-carrier-protein] dehydratase: NIES50_36010.
5. Enoylglutaryl-[acp] methyl ester => Glutaryl-[acp] methyl ester. Enoylglutaryl-[acp] methyl ester + NADPH + H+ <=> Glutaryl-[acp] methyl ester + NADP+ (R10118, EC 1.3.1.10). Catalysed by enoyl-[acyl-carrier protein] reductase I: NIES50_10500.
6. Glutaryl-[acp] methyl ester => 3-Ketopimeloyl-[acp] methyl ester. Glutaryl-[acp] methyl ester + Malonyl-[acyl-carrier protein] <=> 3-Ketopimeloyl-[acp] methyl ester + CO2 + Acyl-carrier protein (R10119, EC 2.3.1.179). Catalysed by 3-oxoacyl-[acyl-carrier-protein] synthase II: NIES50_04030, NIES50_14150.
7. 3-Ketopimeloyl-[acp] methyl ester => 3-Hydroxypimeloyl-[acp] methyl ester. 3-Ketopimeloyl-[acp] methyl ester + NADPH + H+ <=> 3-Hydroxypimeloyl-[acp] methyl ester + NADP+ (R10120, EC 1.1.1.100). Catalysed by 3-oxoacyl-[acyl-carrier protein] reductase: NIES50_06540, NIES50_11760, NIES50_26330, fabG, NIES50_68370.
8. 3-Hydroxypimeloyl-[acp] methyl ester => Enoylpimeloyl-[acp] methyl ester. 3-Hydroxypimeloyl-[acp] methyl ester <=> Enoylpimeloyl-[acp] methyl ester + H2O (R10121, EC 4.2.1.59). Catalysed by 3-hydroxyacyl-[acyl-carrier-protein] dehydratase: NIES50_36010.
9. Enoylpimeloyl-[acp] methyl ester => Pimeloyl-[acyl-carrier protein] methyl ester. Enoylpimeloyl-[acp] methyl ester + NADPH + H+ <=> Pimeloyl-[acyl-carrier protein] methyl ester + NADP+ (R10122, EC 1.3.1.10). Catalysed by enoyl-[acyl-carrier protein] reductase I: NIES50_10500.
10. Pimeloyl-[acyl-carrier protein] methyl ester => Pimeloyl-[acyl-carrier protein]. Reaction R09725. No gene is listed for this step.

Further reactions:
7,8-Diaminononanoate => Dethiobiotin. ATP + 7,8-Diaminononanoate + CO2 <=> ADP + Orthophosphate + Dethiobiotin (R03182, EC 6.3.3.3). Catalysed by dethiobiotin synthetase: NIES50_10200.
Biotin => Biotinyl-5'-AMP. ATP + Biotin <=> Diphosphate + Biotinyl-5'-AMP (R01074, EC 6.3.4.15). Catalysed by BirA family transcriptional regulator, biotin operon repressor / biotin---[acetyl-CoA-carboxylase] ligase: NIES50_31170.
Biotinyl-5'-AMP => Holo-[carboxylase]. Biotinyl-5'-AMP + Apo-[carboxylase] <=> AMP + Holo-[carboxylase] (R05145, EC 6.3.4.15). Catalysed by BirA family transcriptional regulator, biotin operon repressor / biotin---[acetyl-CoA-carboxylase] ligase: NIES50_31170.

Modules complete in this genome:
Biotin biosynthesis, BioU pathway, pimeloyl-ACP/CoA => biotin (M00950)
